EMBL GEMs Cnuibacter physcomitrellae XA T: Fatty acid activation
Organism: Cnuibacter physcomitrellae XA T
3 reactions and 2 genes.
The model file names no subsystems; reactions are grouped by the subsystem or pathway that their identifiers have in BiGG, VMH, KEGG or MetaCyc, so a group may be only a fragment of its pathway.

1. Fatty acid  CoA ligase  hexadecanoate, EC 6.2.1.3
   ATP + CoA + Hexadecanoate (n-C16:0) -> AMP + Palmitoyl-CoA (n-C16:0CoA) + Diphosphate  (cytosol)
   Genes: WP_085019036.1 or WP_085019269.1

2. Fatty acid  CoA ligase  hexadecenoate
   ATP + CoA + Hexadecenoate (n-C16:1) -> AMP + Hexadecenoyl-CoA (n-C16:1CoA) + Diphosphate  (cytosol)
   Genes: WP_085019036.1

3. Fatty acid  CoA ligase  octadecenoate
   ATP + CoA + Octadecenoate (n-C18:1) -> AMP + Octadecenoyl-CoA (n-C18:1CoA) + Diphosphate  (cytosol)
   Genes: WP_085019036.1

Genes: WP_085019036.1, WP_085019269.1